Gut microbiome atlas model msp_0251: Cysteine and methionine metabolism
Organism: unclassified Prevotella (metagenomic species pangenome msp_0251)
23 reactions.
The model file names no subsystems; reactions are grouped by the subsystem or pathway that their identifiers have in BiGG, VMH, KEGG or MetaCyc, so a group may be only a fragment of its pathway.

reaction | equation | compartment | EC | gene rule | PMID
rxn00423: serine O-acetyltransferase | Acetyl-CoA + L-Serine => CoA + O-Acetyl-L-serine | cytosol | 2.3.1.30 | - | -
rxn00649: O3-Acetyl-L-serine acetate-lyase (adding hydrogen sulfide) | H2S + O-Acetyl-L-serine => Acetate + H+ + L-Cysteine | cytosol | 2.5.1.47, 2.5.1.65, 4.2.99.8 | - | -
rxn00566: L-Cysteine L-homocysteine-lyase (deaminating) | H2O + L-Cysteine => NH3 + Pyruvate + H2S | cytosol | 4.1.99.1, 4.4.1.1, 4.4.1.8 | - | -
rxn01735: L-Cystine Lysteine-lyase (deaminating) | H2O + L-Cystine <=> NH3 + Pyruvate + Thiocysteine | cytosol | 4.4.1.1, 4.4.1.8 | - | -
rxn00952: O-Acetyl-L-homoserine acetate-lyase (adding methanethiol) | H2S + O-Acetyl-L-homoserine => Acetate + H+ + Homocysteine | cytosol | 2.5.1.49, 4.2.99.8, 4.2.99.10 | - | -
rxn00452: S-Adenosyl-L-methionine:L-homocysteine S-methyltransferase | S-Adenosyl-L-methionine + Homocysteine => S-Adenosyl-homocysteine + L-Methionine + H+ | cytosol | 2.1.1.10 | - | -
rxn00143: S-Adenosyl-L-homocysteine homocysteinylribohydrolase | H2O + S-Adenosyl-homocysteine <=> Adenine + S-Ribosylhomocysteine | cytosol | 3.2.2.9 | - | -
rxn01021: Methylthioadenosine methylthioribohydrolase | H2O + 5-Methylthioadenosine <=> Adenine + 5-Methylthio-D-ribose | cytosol | 3.2.2.16, 3.2.2.9 | - | -
rxn00126: ATP:L-methione S-adenosyltransferase | H2O + ATP + L-Methionine <=> Phosphate + PPi + S-Adenosyl-L-methionine | cytosol | 2.5.1.6 | - | -
rxn00127: S-Adenosyl-L-methionine carboxy-lyase | S-Adenosyl-L-methionine + H+ => CO2 + S-Adenosylmethioninamine | cytosol | 4.1.1.50 | - | -
rxn01406: S-Adenosylmethioninamine:putrescine 3-aminopropyltransferase | Putrescine + S-Adenosylmethioninamine => H+ + 5-Methylthioadenosine + Spermidine | cytosol | 2.5.1.16 | - | -
rxn02061: S-Adenosylmethioninamine:putrescine 3-aminopropyltransferase | Spermidine + S-Adenosylmethioninamine => H+ + 5-Methylthioadenosine + Spermine | cytosol | 2.5.1.16, 2.5.1.22 | - | -
rxn06799: S-Adenosyl-L-methionine:DNA (cytosine-5-)-methyltransferase | S-Adenosyl-L-methionine + DNA cytosine => S-Adenosyl-homocysteine + H+ + DNA 5-methylcytosine | cytosol | 2.1.1.37 | - | -
rxn00693: 5-Methyltetrahydrofolate:L-homocysteine S-methyltransferase | 5-Methyltetrahydrofolate + Homocysteine => L-Methionine + Tetrahydrofolate | cytosol | 2.1.1.13, 2.1.1.14 | - | -
rxn00647: L-Cysteine:2-oxoglutarate aminotransferase | 2-Oxoglutarate + L-Cysteine <=> L-Glutamate + Mercaptopyruvate | cytosol | 2.6.1.3, 2.6.1.1 | - | -
rxn01757: L-Cysteate:2-oxoglutarate aminotransferase | 2-Oxoglutarate + L-Cysteate <=> L-Glutamate + 3-Sulfopyruvate | cytosol | 2.6.1.1 | - | -
rxn01906: 3-Sulfino-L-alanine:2-oxoglutarate aminotransferase | L-Glutamate + 3-Sulfinopyruvate => 2-Oxoglutarate + 3-Sulfinoalanine | cytosol | 2.6.1.1 | - | -
rxn00426: L-Serine hydro-lyase (deaminating) | L-Serine <=> H2O + Dehydroalanine | cytosol | 4.3.1.17 | - | -
rxn01303: Acetyl-CoA:L-homoserine O-acetyltransferase | Acetyl-CoA + L-Homoserine => CoA + O-Acetyl-L-homoserine | cytosol | 2.3.1.31 | - | -
rxn06078: O-Acetyl-L-homoserine acetate-lyase (adding methanethiol) | H2S2O3 + O-Acetyl-L-homoserine + trdrd => Acetate + Sulfite + Homocysteine + trdox | cytosol | 2.5.1.49 | - | -
rxn01304: Succinyl-CoA:L-homoserine O-succinyltransferase | Succinyl-CoA + L-Homoserine => CoA + O-Succinyl-L-homoserine | cytosol | 2.3.1.46 | - | -
rxn01365: D-Cysteine sulfide-lyase (deaminating) | H2O + D-Cysteine => NH3 + Pyruvate + H2S | cytosol | 4.4.1.15 | - | -
rxn07450: L-cysteate bisulfite-lyase (deaminating) | H2O + L-Cysteate => NH3 + Pyruvate + Sulfite | cytosol | 4.4.1.25 | - | -